Organism: Coffea canephora
Source: MapMan bin assignment (PLAZA 5.0)

Genes assigned to this bin (1):
- Cc07_g01750

MapMan bin: Protein biosynthesis > ribosome biogenesis > large ribosomal subunit (LSU) > LSU processome > pre-60S ribosomal subunit nuclear assembly > PES-BOP1-WDR12 (PeBoW) complex > component PES
Identifier: 17.1.2.2.1.10.1
Parent bin: Protein biosynthesis > ribosome biogenesis > large ribosomal subunit (LSU) > LSU processome > pre-60S ribosomal subunit nuclear assembly > PES-BOP1-WDR12 (PeBoW) complex
